# Protein homeostasis > proteolysis > metallopeptidase activities > M16 families > peptidase (Nardilysin-like)

Organism: Lotus japonicus
Source: MapMan bin assignment (PLAZA 5.0)

Genes assigned to this bin (3):
- Lj6g0006618
- Lj4g0007497
- Lj1g0001320

Identifier: 19.4.5.4.2
Parent bin: Protein homeostasis > proteolysis > metallopeptidase activities > M16 families
